One subsystem of EMBL GEMs Ochrobactrum pseudogrignonense K8, a genome-scale metabolic model of Ochrobactrum pseudogrignonense K8: 18 reactions and 15 genes.
The model file names no subsystems; reactions are grouped by the subsystem or pathway that their identifiers have in BiGG, VMH, KEGG or MetaCyc, so a group may be only a fragment of its pathway.

1. Adenosylhomocysteinase, EC 3.3.1.1
   S-Adenosyl-L-homocysteine + H2O ⇌ Adenosine + L-Homocysteine  (cytosol)
   Genes: WP_064322246.1

2. Methionine synthase, EC 2.1.1.13
   5-Methyltetrahydrofolate + L-Homocysteine → H+ + L-Methionine + 5,6,7,8-Tetrahydrofolate  (cytosol)
   Genes: WP_064320085.1

3. Methionine adenosyltransferase, EC 2.5.1.6
   ATP + H2O + L-Methionine → S-Adenosyl-L-methionine + Phosphate + Diphosphate  (cytosol)
   Genes: WP_064322301.1

4. Methionine g lyase, EC 4.4.1.11
   H2O + L-Methionine → 2-Oxobutanoate + Ammonium + Methanethiol  (cytosol)
   Genes: WP_064322127.1

5. Methionine oxidation (spontaneous)
   Hydrogen peroxide + L-Methionine → H2O + L-Methionine Sulfoxide  (cytosol)
   Genes: none (spontaneous)

6. L-methionine-S-oxide reductase, EC 1.8.4.14
   L-Methionine Sulfoxide + Reduced thioredoxin → H2O + L-Methionine + Oxidized thioredoxin  (cytosol)
   Genes: (trxA and WP_064321010.1) or (WP_064321010.1 and WP_064321243.1)

7. Methionine oxidation 2 (spontaneous)
   Hydrogen peroxide + L-Methionine → H2O + L-methionine-R-sulfoxide  (cytosol)
   Genes: none (spontaneous)

8. L-methionine-R-sulfoxide reductase, EC 1.8.4.14
   L-methionine-R-sulfoxide + Reduced thioredoxin → H2O + L-Methionine + Oxidized thioredoxin  (cytosol)
   Genes: (trxA and WP_064320324.1) or (WP_064320324.1 and WP_064321243.1)

9. METS, EC 2.1.1.13
   5-Methyltetrahydrofolate + L-Homocysteine → L-Methionine + 5,6,7,8-Tetrahydrofolate  (cytosol)
   Genes: WP_064320085.1

10. Homoserine O trans acetylase, EC 2.3.1.31
   Acetyl-CoA + L-Homoserine ⇌ Coenzyme A + O Acetyl L homoserine  (cytosol)
   Genes: WP_064320457.1 or L7D45_RS15120 or WP_064321737.1 or WP_064323094.1

11. O acetylhomoserine  thiol  lyase, EC 2.5.1.49
   Hydrogen sulfide + O Acetyl L homoserine → Acetate + H+ + L-Homocysteine  (cytosol)
   Genes: WP_064320136.1 or WP_064320457.1

12. Metb1, EC 2.5.1.48
   L-Cysteine + O Acetyl L homoserine → Acetate + L-Cystathionine + H+  (cytosol)
   Genes: WP_064320136.1

13. Cystathionine g lyase, EC 4.4.1.1
   L-Cystathionine + H2O → 2-Oxobutanoate + L-Cysteine + Ammonium  (cytosol)
   Genes: WP_064322803.1

14. O-succinylhomoserine lyase (L-cysteine), EC 2.5.1.48
   L-Cysteine + O-Succinyl-L-homoserine → L-Cystathionine + H+ + Succinate  (cytosol)
   Genes: WP_064320136.1 or WP_064320457.1 or WP_064322803.1

15. Cystathionine b-lyase, EC 4.4.1.8
   L-Cystathionine + H2O → L-Homocysteine + Ammonium + Pyruvate  (cytosol)
   Genes: L7D45_RS06755

16. Homoserine O-succinyltransferase, EC 2.3.1.46
   L-Homoserine + Succinyl-CoA → Coenzyme A + O-Succinyl-L-homoserine  (cytosol)

17. O-succinylhomoserine lyase (H2S), EC 2.5.1.48
   Hydrogen sulfide + O-Succinyl-L-homoserine → H+ + L-Homocysteine + Succinate  (cytosol)
   Genes: WP_064320136.1 or WP_064320457.1 or WP_064322803.1

18. O succinylhomoserine lyase  elimination   reversible, EC 4.2.99.9
   H2O + O-Succinyl-L-homoserine → 2-Oxobutanoate + H+ + Ammonium + Succinate  (cytosol)
   Genes: WP_064320136.1 or WP_064322803.1

Genes: WP_064322246.1, WP_064320136.1, WP_064320457.1, WP_064322803.1, L7D45_RS06755, L7D45_RS15120, WP_064321737.1, WP_064323094.1, WP_064322301.1, WP_064322127.1, WP_064320085.1, trxA, WP_064321010.1, WP_064321243.1, WP_064320324.1

Subsystem: Methionine Metabolism